ent-kaurene biosynthesis I

Organism: Fragaria vesca subsp. Vesca
Source: Fvesca_vescaCyc enzyme list, placed on PMN pathways by enzyme name (computationally predicted pathway/genome database)

Identifier: PWY-5032
Pathway class: Gibberellin and Gibberellin Precursor Biosynthesis
Part of: superpathway of gibberellin GA12 biosynthesis
Linked pathways: ent-kaurene -> GA12 biosynthesis
Evidence in the reference record: experimental

Summary (from the reference record of this pathway):
General information: The biosynthesis of ent-kaurene represents the first committed step in the biosynthesis of gibberellins in the terpenoid biosynthesis. As diterpenoids, gibberellins are synthesized from the geranylgeranyl diphosphate (GGPP), which is also an essential precursor in the biosynthesis of several isoprenoids necessary for plant growth and development such as carotenoids, prenyl quinines, chlorophylls and formation of geranygeranylated proteins. GGPP synthase catalyzes the condensation of IPP (originating, in plants, from the plastidic methylerythritol phosphate pathway I) with an allylic prenyl diphosphate FPP to give GGPP. Cyclization of the linear GGPP to the tetracyclic ent-kaurene occurs in two steps; first GGPP is converted to the bicyclic compound ent-copalyl diphosphate by an enzyme called copalyl diphosphate synthase (CPS) which is then converted to ent-kaurene by an ent-kaurene synthase (KS). In Arabidopsis, these enzymes have been shown to be localized in plastids. In the fungi Gibberella fujikuroi and Phaeosphaeria spp. CPS and KS activities reside in the same protein, albeit in separate catalytic sites [PMID 9268298, 10644675, 10803977]. In plants, however, both activities are carried by two separate enzymes. In Arabidopsis CPS transcripts are present in much lower quantities than those of KS transcripts, indicating that CPS may act as a bottle-neck regulator functioning as a branch point in terpenoid biosynthesis, and committing to the synthesis of ent-kaurenoids and GAs.

Reactions in order:
1. geranylgeranyl diphosphate => (-)-ent-copalyl diphosphate (EC 5.5.1.13; 5.5.1.13-RXN)
   enzyme: ent-copalyl diphosphate synthase, encoded by FvH4_2g23400, FvH4_2g23420, FvH4_2g23440, FvH4_3g14112, FvH4_3g14114, FvH4_6g29150
2. (-)-ent-copalyl diphosphate => diphosphate + ent-kaurene (EC 4.2.3.19; 4.2.3.19-RXN)
   enzyme: ent-kaurene synthase, encoded by FvH4_3g14116, FvH4_3g14130, FvH4_3g14131, FvH4_3g16270

Genes (10): FvH4_2g23400, FvH4_2g23420, FvH4_2g23440, FvH4_3g14112, FvH4_3g14114, FvH4_6g29150, FvH4_3g14116, FvH4_3g14130, FvH4_3g14131, FvH4_3g16270
